A KEGG organism pathway
Organism: Xanthomonas vesicatoria (Prokaryotes > Bacteria > other Gammaproteobacteria > Xanthomonas)
Derived from the reference map by orthology, which does not show that the pathway is active here.

## Reaction sequence 1
1. GTP => 2,5-Diamino-6-(5-phospho-D-ribosylamino)pyrimidin-4(3H)-one. GTP + 4 H2O <=> Formate + 2,5-Diamino-6-(5-phospho-D-ribosylamino)pyrimidin-4(3H)-one + 2 Orthophosphate (R00425, EC 3.5.4.25). Catalysed by GTP cyclohydrolase II: BJD12_09825; 3,4-dihydroxy 2-butanone 4-phosphate synthase / GTP cyclohydrolase II: BJD12_16725.
2. 2,5-Diamino-6-(5-phospho-D-ribosylamino)pyrimidin-4(3H)-one => 5-Amino-6-(5'-phosphoribosylamino)uracil. 2,5-Diamino-6-(5-phospho-D-ribosylamino)pyrimidin-4(3H)-one + H2O <=> 5-Amino-6-(5'-phosphoribosylamino)uracil + Ammonia (R03459, EC 3.5.4.26). Catalysed by diaminohydroxyphosphoribosylaminopyrimidine deaminase / 5-amino-6-(5-phosphoribosylamino)uracil reductase: BJD12_16705.
3. 5-Amino-6-(5'-phosphoribosylamino)uracil => 5-Amino-6-(5'-phospho-D-ribitylamino)uracil. 5-Amino-6-(5'-phospho-D-ribitylamino)uracil + NADP+ <=> 5-Amino-6-(5'-phosphoribosylamino)uracil + NADPH + H+ (R03458, EC 1.1.1.193). Catalysed by diaminohydroxyphosphoribosylaminopyrimidine deaminase / 5-amino-6-(5-phosphoribosylamino)uracil reductase: BJD12_16705.
4. 5-Amino-6-(5'-phospho-D-ribitylamino)uracil => 5-Amino-6-(1-D-ribitylamino)uracil. 5-Amino-6-(5'-phospho-D-ribitylamino)uracil + H2O <=> 5-Amino-6-(1-D-ribitylamino)uracil + Orthophosphate (R07280, EC 3.1.3.104). Catalysed by FMN hydrolase / 5-amino-6-(5-phospho-D-ribitylamino)uracil phosphatase: BJD12_10650.
5. New starting compound: D-Ribulose 5-phosphate => L-3,4-Dihydroxybutan-2-one 4-phosphate. D-Ribulose 5-phosphate <=> L-3,4-Dihydroxybutan-2-one 4-phosphate + Formate (R07281, EC 4.1.99.12). Catalysed by 3,4-dihydroxy 2-butanone 4-phosphate synthase / GTP cyclohydrolase II: BJD12_16725.
6. 5-Amino-6-(1-D-ribitylamino)uracil + L-3,4-Dihydroxybutan-2-one 4-phosphate => 6,7-Dimethyl-8-(D-ribityl)lumazine. 5-Amino-6-(1-D-ribitylamino)uracil + L-3,4-Dihydroxybutan-2-one 4-phosphate <=> 6,7-Dimethyl-8-(D-ribityl)lumazine + 2 H2O + Orthophosphate (R04457, EC 2.5.1.78). Catalysed by 6,7-dimethyl-8-ribityllumazine synthase: BJD12_16730.
7. 6,7-Dimethyl-8-(D-ribityl)lumazine => Riboflavin. 2 6,7-Dimethyl-8-(D-ribityl)lumazine <=> Riboflavin + 5-Amino-6-(1-D-ribitylamino)uracil (R00066, EC 2.5.1.9). Catalysed by riboflavin synthase: BJD12_16720.
8. Riboflavin => FMN. ATP + Riboflavin <=> ADP + FMN (R00549, EC 2.7.1.26). Catalysed by riboflavin kinase / FMN adenylyltransferase: BJD12_19570.
9. FMN => FAD. ATP + FMN <=> Diphosphate + FAD (R00161, EC 2.7.7.2). Catalysed by riboflavin kinase / FMN adenylyltransferase: BJD12_19570.

## Further reactions
* FMN => Riboflavin. FMN + H2O <=> Riboflavin + Orthophosphate (R00548, EC 3.1.3.102, 3.1.3.2). Catalysed by 4-phytase / acid phosphatase: BJD12_17075; acid phosphatase (class A): BJD12_12490; FMN hydrolase / 5-amino-6-(5-phospho-D-ribitylamino)uracil phosphatase: BJD12_10650.
* FMN => Reduced FMN. Reduced FMN + NADP+ <=> FMN + NADPH + H+ (R05706, EC 1.5.1.38). Catalysed by FMN reductase: BJD12_14285.
* Dimethylallyl diphosphate => Dimethylallyl phosphate. Dimethylallyl diphosphate + H2O <=> Dimethylallyl phosphate + Orthophosphate (R12896, EC 3.6.1.-). Catalysed by ADP-ribose diphosphatase: BJD12_17470.

Name of this pathway: Riboflavin metabolism - Xanthomonas vesicatoria
KEGG pathway xve00740
Class: Metabolism > Metabolism of cofactors and vitamins

## Modules complete in this genome
* Riboflavin biosynthesis, plants and bacteria, GTP => riboflavin/FMN/FAD (M00125)
